Pentose phosphate pathway in Xianfuyuplasma coldseepsis zrk13

Genome GCF_014023125.1 (Mycoplasmota); 6 of 8 orthologous groups present.

- Zwf, Glucose-6-phosphate dehydrogenase (COG0364; EC 1.1.1.49): G4Z02_RS02375 (WP_258878262.1, 456 aa)
  D-glucose 6-phosphate + NADP(+) = 6-phospho-D-glucono-1,5-lactone + NADPH + H(+)
- Gnd, 6-phosphogluconate dehydrogenase (COG0362; EC 1.1.1.44): G4Z02_RS04795 (WP_258876857.1, 482 aa)
  6-phospho-D-gluconate + NADP(+) = D-ribulose 5-phosphate + CO2 + NADPH
- Rpe, Ribulose-5-phosphate 3-epimerase (COG0036; EC 5.1.3.1): G4Z02_RS07440 (WP_258877382.1, 210 aa)
  D-ribulose 5-phosphate = D-xylulose 5-phosphate
- RpiB, Ribose 5-phosphate isomerase B (COG0698; EC 5.3.1.6): G4Z02_RS06500 (WP_258877212.1, 144 aa)
  aldehydo-D-ribose 5-phosphate = D-ribulose 5-phosphate
- TktA, Transketolase (COG0021; EC 2.2.1.1): G4Z02_RS01240 (WP_258878035.1, 648 aa)
  D-sedoheptulose 7-phosphate + D-glyceraldehyde 3-phosphate = aldehydo-D-ribose 5-phosphate + D-xylulose 5-phosphate
- TalB, Transaldolase (COG0176; EC 2.2.1.2): G4Z02_RS07090 (WP_258877315.1, 216 aa)
  D-sedoheptulose 7-phosphate + D-glyceraldehyde 3-phosphate = D-erythrose 4-phosphate + beta-D-fructose 6-phosphate
Not found in this genome: Pgl (COG0363), RpiA (COG0120)
